Pathway: Phosphotransferase system (PTS) - Demequina capsici
KEGG pathway dcp02060
Organism: Demequina capsici (Prokaryotes > Bacteria > Actinomycetota > Demequina)
The steps and any description are KEGG's general ones. This genome's genes are matched to them by orthology.
Class: Environmental Information Processing > Membrane transport

[Interactions and regulation (reference wiring, genes placed by orthology)]
  ptsP activates RN607_02865 [ptsH]/RN607_03445 [ptsH]/RN607_06340 [ptsH] by phosphorylation.
  RN607_02865 [ptsH]/RN607_03445 [ptsH]/RN607_06340 [ptsH] activates RN607_01380 [bglF] group (RN607_01380 [bglF], RN607_06345 [bglF], RN607_10525 [bglF], RN607_13695 [bglF]) and mtlA/RN607_03430 [cmtB] by phosphorylation.
  RN607_01380 [bglF] group is linked to Arbutin 6-phosphate/Salicin 6-phosphate (relation type not given).
  mtlA/RN607_03430 [cmtB] is linked to D-Mannitol 1-phosphate (relation type not given).
  RN607_02865 [ptsH]/RN607_03445 [ptsH]/RN607_06340 [ptsH] activates RN607_02870 [fruA] by phosphorylation.
  pfkB is linked to beta-D-Fructose 1,6-bisphosphate (relation type not given).
  Arbutin/Salicin is linked to RN607_01380 [bglF] group (relation type not given).
  Mannitol is linked to mtlA/RN607_03430 [cmtB] (relation type not given).

[Genes]
  ptsP (RN607_02860): (GenBank) phosphoenolpyruvate--protein phosphotransferase [K08483; EC 2.7.3.9]
  ptsP (RN607_06335): (GenBank) phosphoenolpyruvate--protein phosphotransferase [K08483; EC 2.7.3.9]
  RN607_02865: HPr family phosphocarrier protein [K02784]
  RN607_03445: HPr family phosphocarrier protein [K02784]
  RN607_06340: HPr family phosphocarrier protein [K02784]
  RN607_01380: glucose PTS transporter subunit IIA [K02757; EC 2.7.1.-]
  RN607_06345: beta-glucoside-specific PTS transporter subunit IIABC [K02757; EC 2.7.1.-]
  RN607_10525: PTS transporter subunit EIIC [K02757; EC 2.7.1.-]
  RN607_13695: beta-glucoside-specific PTS transporter subunit IIABC [K02757; EC 2.7.1.-]
  RN607_03430: PTS sugar transporter subunit IIA [K02798; EC 2.7.1.197]
  mtlA (RN607_03420): (GenBank) mannitol-specific PTS transporter subunit IIC [K02800; EC 2.7.1.197]
  RN607_02870: fructose-specific PTS transporter subunit EIIC [K02770; EC 2.7.1.202]
  pfkB (RN607_02875): (GenBank) 1-phosphofructokinase [K00882; EC 2.7.1.56]
